D-alanine biosynthesis in Rhodoferax aquaticus

Class: Amino-acid biosynthesis. Proteins placed by automatic annotation (unreviewed entries).

Sub-pathway: D-alanine from L-alanine
Step 1 of 1: alanine racemase (EC 5.1.1.1). Genes: alr (EXZ61_20925, A0A515EUS4)
  L-alanine = D-alanine [RHEA:20249]
